# Pantothenate and CoA biosynthesis - Paraburkholderia phymatum
KEGG pathway bph00770
Organism: Paraburkholderia phymatum (Prokaryotes > Bacteria > Betaproteobacteria > Paraburkholderia)
Derived from the reference map by orthology, which does not show that the pathway is active here.
Class: Metabolism > Metabolism of cofactors and vitamins

Pantothenate biosynthesis, valine/L-aspartate => pantothenate (module M00119, complete in this genome):
1. L-Valine <=> 3-Methyl-2-oxobutanoic acid. L-Valine + 2-Oxoglutarate <=> 3-Methyl-2-oxobutanoic acid + L-Glutamate (R01214, EC 2.6.1.42). Catalysed by branched-chain amino acid aminotransferase: Bphy_0456.
2. 3-Methyl-2-oxobutanoic acid => 2-Dehydropantoate. 5,10-Methylenetetrahydrofolate + 3-Methyl-2-oxobutanoic acid + H2O <=> Tetrahydrofolate + 2-Dehydropantoate (R01226, EC 2.1.2.11). Catalysed by 3-methyl-2-oxobutanoate hydroxymethyltransferase: Bphy_2494.
3. 2-Dehydropantoate <=> (R)-Pantoate. (R)-Pantoate + NADP+ <=> 2-Dehydropantoate + NADPH + H+ (R02472, EC 1.1.1.169). Catalysed by 2-dehydropantoate 2-reductase: Bphy_3612, Bphy_3920, Bphy_4498, Bphy_5446, Bphy_6020, Bphy_6159.
4. New starting compound: L-Aspartate => beta-Alanine. L-Aspartate <=> beta-Alanine + CO2 (R00489, EC 4.1.1.11). Catalysed by aspartate 1-decarboxylase: Bphy_2198.
5. (R)-Pantoate + beta-Alanine => Pantothenate. ATP + (R)-Pantoate + beta-Alanine <=> AMP + Diphosphate + Pantothenate (R02473, EC 6.3.2.1). Catalysed by pantoate--beta-alanine ligase: Bphy_2197.

Coenzyme A biosynthesis, pantothenate => CoA (module M00120, complete in this genome):
1. Pantothenate => D-4'-Phosphopantothenate. ATP + Pantothenate <=> ADP + D-4'-Phosphopantothenate (R03018, EC 2.7.1.33). Catalysed by type III pantothenate kinase: Bphy_0203.
2. D-4'-Phosphopantothenate => (R)-4'-Phosphopantothenoyl-L-cysteine. CTP + D-4'-Phosphopantothenate + L-Cysteine <=> CMP + Diphosphate + (R)-4'-Phosphopantothenoyl-L-cysteine (R04231, EC 6.3.2.5). Catalysed by phosphopantothenoylcysteine decarboxylase / phosphopantothenate---cysteine ligase: Bphy_0572.
3. (R)-4'-Phosphopantothenoyl-L-cysteine => Pantetheine 4'-phosphate. (R)-4'-Phosphopantothenoyl-L-cysteine <=> Pantetheine 4'-phosphate + CO2 (R03269, EC 4.1.1.36). Catalysed by phosphopantothenoylcysteine decarboxylase / phosphopantothenate---cysteine ligase: Bphy_0572.
4. Pantetheine 4'-phosphate <=> Dephospho-CoA. ATP + Pantetheine 4'-phosphate <=> Diphosphate + Dephospho-CoA (R03035, EC 2.7.7.3). Catalysed by pantetheine-phosphate adenylyltransferase: Bphy_0310.
5. Dephospho-CoA => CoA. ATP + Dephospho-CoA <=> ADP + CoA (R00130, EC 2.7.1.24). Catalysed by dephospho-CoA kinase: Bphy_2658.

Pyrimidine degradation, uracil => beta-alanine, thymine => 3-aminoisobutanoate (module M00046, complete in this genome):
1. Uracil <=> 5,6-Dihydrouracil. 5,6-Dihydrouracil + NAD+ <=> Uracil + NADH + H+ (R00977, EC 1.3.1.1). Catalysed by dihydropyrimidine dehydrogenase (NAD+) subunit PreT: Bphy_1535; dihydropyrimidine dehydrogenase (NAD+) subunit PreA: Bphy_1534.
2. 5,6-Dihydrouracil => 3-Ureidopropionate. 5,6-Dihydrouracil + H2O <=> 3-Ureidopropionate (R02269, EC 3.5.2.2). Catalysed by dihydropyrimidinase: Bphy_1532, Bphy_4992.
3. 3-Ureidopropionate => beta-Alanine. 3-Ureidopropionate + H2O <=> beta-Alanine + CO2 + Ammonia (R00905, EC 3.5.1.6). Catalysed by beta-ureidopropionase / N-carbamoyl-L-amino-acid hydrolase: Bphy_1536, Bphy_4610, Bphy_6086.
4. New starting compound: Thymine => (R)-5,6-Dihydrothymine. (R)-5,6-Dihydrothymine + NAD+ <=> Thymine + NADH + H+ (R11026, EC 1.3.1.1). Catalysed by dihydropyrimidine dehydrogenase (NAD+) subunit PreT: Bphy_1535; dihydropyrimidine dehydrogenase (NAD+) subunit PreA: Bphy_1534.
5. (R)-5,6-Dihydrothymine => (R)-3-Ureidoisobutyrate. (R)-5,6-Dihydrothymine + H2O <=> (R)-3-Ureidoisobutyrate (R03055, EC 3.5.2.2). Catalysed by dihydropyrimidinase: Bphy_1532, Bphy_4992.
6. (R)-3-Ureidoisobutyrate => (R)-3-Amino-2-methylpropanoate. (R)-3-Ureidoisobutyrate + H2O <=> (R)-3-Amino-2-methylpropanoate + CO2 + Ammonia (R04666, EC 3.5.1.6). Catalysed by beta-ureidopropionase / N-carbamoyl-L-amino-acid hydrolase: Bphy_1536, Bphy_4610, Bphy_6086.

Further reactions:
- 3-Aminopropanal => beta-Alanine. 3-Aminopropanal + NAD+ + H2O <=> beta-Alanine + NADH + H+ (R00904, EC 1.2.1.3). Catalysed by aldehyde dehydrogenase (NAD+): Bphy_1284, Bphy_2174, Bphy_3198, Bphy_3706, Bphy_4653, Bphy_4700, Bphy_4836, Bphy_4949, Bphy_5622, Bphy_5796, Bphy_6577, Bphy_6594, Bphy_6840, Bphy_6842, Bphy_7406.
- CoA + Apo-[acyl-carrier protein] => Acyl-carrier protein + Adenosine 3',5'-bisphosphate. CoA + Apo-[acyl-carrier protein] <=> Adenosine 3',5'-bisphosphate + Acyl-carrier protein (R01625, EC 2.7.8.7, 2.7.8.-). Catalysed by holo-[acyl-carrier protein] synthase: Bphy_0845; 4'-phosphopantetheinyl transferase: Bphy_1671.
- Pyruvate => (S)-2-Acetolactate. (S)-2-Acetolactate + CO2 <=> 2 Pyruvate (R00226, EC 2.2.1.6). Catalysed by acetolactate synthase I/II/III large subunit: Bphy_2022, Bphy_2084, Bphy_3016, Bphy_4239, Bphy_5007, Bphy_7490; acetolactate synthase I/III small subunit: Bphy_2021.
- (S)-2-Acetolactate => (R)-2,3-Dihydroxy-3-methylbutanoate. (R)-2,3-Dihydroxy-3-methylbutanoate + NADP+ <=> (S)-2-Acetolactate + NADPH + H+ (R04439, EC 1.1.1.86). Catalysed by ketol-acid reductoisomerase: Bphy_2020.
- (R)-2,3-Dihydroxy-3-methylbutanoate => 3-Methyl-2-oxobutanoic acid. (R)-2,3-Dihydroxy-3-methylbutanoate <=> 3-Methyl-2-oxobutanoic acid + H2O (R04441, EC 4.2.1.9). Catalysed by dihydroxy-acid dehydratase: Bphy_2221, Bphy_5037.
- Pantetheine => Pantetheine 4'-phosphate. ATP + Pantetheine <=> ADP + Pantetheine 4'-phosphate (R02971, EC 2.7.1.33). Catalysed by type III pantothenate kinase: Bphy_0203.
- N-((R)-Pantothenoyl)-L-cysteine => (R)-4'-Phosphopantothenoyl-L-cysteine. ATP + N-((R)-Pantothenoyl)-L-cysteine <=> ADP + (R)-4'-Phosphopantothenoyl-L-cysteine (R04391, EC 2.7.1.33). Catalysed by type III pantothenate kinase: Bphy_0203.

Compounds on the reference map, across all species:
CoA; Pyruvate; L-Aspartate; Adenosine 3',5'-bisphosphate; L-Cysteine; beta-Alanine; Uracil; 3-Methyl-2-oxobutanoic acid; L-Valine; Acyl-carrier protein; 5,6-Dihydrouracil; (R)-Pantoate; Spermine; Pantetheine; Pantothenate; Dephospho-CoA; 2-Dehydropantoate; (R)-4-Dehydropantoate; (R)-3,3-Dimethylmalate; Pantetheine 4'-phosphate; 3-Ureidopropionate; D-4'-Phosphopantothenate; Apo-[acyl-carrier protein]; N-((R)-Pantothenoyl)-L-cysteine; (R)-2,3-Dihydroxy-3-methylbutanoate; (R)-4'-Phosphopantothenoyl-L-cysteine; 3-Aminopropanal; Pantothenol; (S)-2-Acetolactate; (R)-4-Phosphopantoate

Modules complete in this genome:
- Valine/isoleucine biosynthesis, pyruvate => valine / 2-oxobutanoate => isoleucine (M00019)
- Pyrimidine degradation, uracil => beta-alanine, thymine => 3-aminoisobutanoate (M00046)
- Pantothenate biosynthesis, valine/L-aspartate => pantothenate (M00119)
- Coenzyme A biosynthesis, pantothenate => CoA (M00120)

Related pathways:
- Glycolysis / Gluconeogenesis; Pyrimidine metabolism; Alanine, aspartate and glutamate metabolism; Cysteine and methionine metabolism; Arginine and proline metabolism; beta-Alanine metabolism; Propanoate metabolism
